Organism: Populus tomentosa. Proteins placed by automatic annotation (unreviewed entries).

Sub-pathway: L-methionine from L-homocysteine (MetE route)
Step 1 of 1: 5-methyltetrahydropteroyltriglutamate--homocysteine S-methyltransferase (EC 2.1.1.14). Genes: A0A1L6K541
  5-methyltetrahydropteroyltri-L-glutamate + L-homocysteine = tetrahydropteroyltri-L-glutamate + L-methionine [RHEA:21196]

Pathway: L-methionine biosynthesis via de novo pathway (amino-acid biosynthesis) in Populus tomentosa.
